Glycine and Serine Metabolism in Anaerovirgula multivorans SCA
Subsystem of EMBL GEMs Anaerovirgula multivorans SCA, a genome-scale metabolic model of Anaerovirgula multivorans SCA. It holds 9 reactions and 21 genes.
The model file names no subsystems; reactions are grouped by the subsystem or pathway that their identifiers have in BiGG, VMH, KEGG or MetaCyc, so a group may be only a fragment of its pathway.

1. Glycerate kinase (GLYCK2), EC 2.7.1.31
   ATP + (R)-Glycerate -> D-Glycerate 2-phosphate + ADP + H+  (cytosol)
   Genes: WP_089284371.1

2. Phosphoglycerate dehydrogenase (PGCD), EC 1.1.1.95
   3-Phospho-D-glycerate + NAD+ -> 3-Phosphohydroxypyruvate + H+ + NADH  (cytosol)
   Genes: WP_089281893.1 or WP_089282167.1 or WP_089282481.1 or WP_089285576.1 or WP_089285597.1

3. Phosphoserine transaminase (PSERT), EC 2.6.1.52
   3-Phosphohydroxypyruvate + L-Glutamate -> 2-Oxoglutarate + O-Phospho-L-serine  (cytosol)
   Genes: WP_089285034.1

4. Phosphoserine phosphatase (L-serine) (PSP_L), EC 3.1.3.3
   H2O + O-Phospho-L-serine -> Phosphate + L-Serine  (cytosol)
   Genes: WP_089281213.1 or WP_089281353.1 or WP_089283518.1

5. Glycine hydroxymethyltransferase, reversible (GHMT2r), EC 2.1.2.1
   L-Serine + 5,6,7,8-Tetrahydrofolate <-> Glycine + H2O + 5,10-Methylenetetrahydrofolate  (cytosol)
   Genes: WP_089281486.1 or WP_089282724.1

6. Glycine C-acetyltransferase (GLYAT), EC 2.3.1.37
   Acetyl-CoA + Glycine <-> L-2-Amino-3-oxobutanoate + CoA  (cytosol)
   Genes: WP_089284071.1

7. L-serine deaminase (SERD_L), EC 4.3.1.19
   L-Serine -> Ammonium + Pyruvate  (cytosol)
   Genes: WP_089281227.1 or WP_089281484.1 or WP_089282655.1 or WP_089284489.1 or (WP_089282763.1 and WP_089282764.1)

8. D-serine deaminase (SERD_D), EC 4.3.1.18
   D-Serine -> Ammonium + Pyruvate  (cytosol)
   Genes: WP_089285103.1

9. L-threonine dehydrogenase (THRD), EC 1.1.1.103
   NAD+ + L-Threonine -> L-2-Amino-3-oxobutanoate + H+ + NADH  (cytosol)
   Genes: WP_089281879.1

Genes: WP_089281486.1, WP_089282724.1, WP_089284071.1, WP_089284371.1, WP_089281893.1, WP_089282167.1, WP_089282481.1, WP_089285576.1, WP_089285597.1, WP_089285034.1, WP_089281213.1, WP_089281353.1, WP_089283518.1, WP_089285103.1, WP_089281227.1, WP_089281484.1, WP_089282655.1, WP_089284489.1, WP_089282763.1, WP_089282764.1, WP_089281879.1